A KEGG organism pathway
Organism: Singulisphaera acidiphila (Prokaryotes > Bacteria > Planctomycetota > Singulisphaera)
Derived from the reference map by orthology, which does not show that the pathway is active here.

## Reaction sequence 1
1) UDP-glucose => UDP-glucuronate. UDP-glucose + H2O + 2 NAD+ <=> UDP-glucuronate + 2 NADH + 2 H+ (R00286, EC 1.1.1.22). Catalysed by UDPglucose 6-dehydrogenase: Sinac_0213.
2) UDP-glucuronate <=> UDP-D-galacturonate (R01385, EC 5.1.3.6). Catalysed by UDP-glucuronate 4-epimerase: Sinac_5448.

## Further reactions
- L-Gulonate <=> L-Gulono-1,4-lactone. L-Gulono-1,4-lactone + H2O <=> L-Gulonate (R02933, EC 3.1.1.17). Catalysed by gluconolactonase: Sinac_5868, Sinac_4853, Sinac_7488, Sinac_7120, Sinac_2387.
- L-Xylulose 5-phosphate => L-Ribulose 5-phosphate. L-Ribulose 5-phosphate <=> L-Xylulose 5-phosphate (R03244, EC 5.1.3.22). Catalysed by L-ribulose-5-phosphate 3-epimerase: Sinac_3788, Sinac_6342, Sinac_1195, Sinac_4824.
- myo-Inositol => D-Glucuronate. myo-Inositol + Oxygen <=> D-Glucuronate + H2O (R01184, EC 1.13.99.1). Catalysed by inositol oxygenase: Sinac_6285.
- D-Glucuronolactone <=> D-Glucarate. D-Glucuronolactone + NAD+ + 2 H2O <=> D-Glucarate + NADH + H+ (R02957, EC 1.2.1.3). Catalysed by aldehyde dehydrogenase (NAD+): Sinac_1421, Sinac_6246, Sinac_5995.
- 2,5-Dioxopentanoate <=> 2-Oxoglutarate. 2,5-Dioxopentanoate + NADP+ + H2O <=> 2-Oxoglutarate + NADPH + H+ (R00264, EC 1.2.1.3). Catalysed by aldehyde dehydrogenase (NAD+): Sinac_1421, Sinac_6246, Sinac_5995.
- D-Galactaro-1,4-lactone <=> 5-Dehydro-4-deoxy-D-glucarate (R10847, EC 5.5.1.27). Catalysed by D-galactarolactone cycloisomerase: Sinac_0917.
- 2-Dehydro-3-deoxy-D-xylonate <=> 2,5-Dioxopentanoate. 2-Dehydro-3-deoxy-D-xylonate <=> 2,5-Dioxopentanoate + H2O (R09186, EC 4.2.1.141). Catalysed by 2-dehydro-3-deoxy-D-arabinonate dehydratase: Sinac_2247.

Name of this pathway: Ascorbate and aldarate metabolism - Singulisphaera acidiphila
KEGG pathway saci00053
Class: Metabolism > Carbohydrate metabolism

## Modules complete in this genome
- UDP-GlcA/GalA biosynthesis, UDP-Glc => UDP-GlcA => UDP-GalA (M00999)
